Retinol metabolism - Aphidius gifuensis
KEGG pathway agif00830
Organism: Aphidius gifuensis (Eukaryotes > Animals > Insects > Hymenoptera)
Genes are placed on KEGG's reference pathway by orthology. The organism may not use every step.
Class: Metabolism > Metabolism of cofactors and vitamins

Reactions:
  Retinoate => all-trans-Retinoyl-beta-glucuronide. Retinoate + UDP-glucuronate <=> all-trans-Retinoyl-beta-glucuronide + UDP (R02902, EC 2.4.1.17). Catalysed by glucuronosyltransferase: 122850125, 122851013, 122852396, 122853658, 122854031, 122855360, 122855405, 122855529, 122859725, 122860210, 122860991.
  11-cis-Retinol => 11-cis-Retinyl palmitate. Palmitoyl-CoA + 11-cis-Retinol <=> CoA + 11-cis-Retinyl palmitate (R08381, EC 2.3.1.76). Catalysed by diacylglycerol O-acyltransferase 1: mdy (122860689).
  9-cis-Retinol <=> 9-cis-Retinal. 9-cis-Retinol + NADP+ <=> 9-cis-Retinal + NADPH + H+ (R08383, EC 1.1.1.-). Catalysed by retinol dehydrogenase 12: 122848156, 122852710.
  Retinol <=> Retinal. Retinol + NAD+ <=> Retinal + NADH + H+ (R02124, EC 1.1.1.1, 1.1.1.105). Catalysed by S-(hydroxymethyl)glutathione dehydrogenase / alcohol dehydrogenase: Fdh (122854477); all-trans-retinol dehydrogenase (NAD+): firl (122847544), 122850822, 122851792, 122851798, 122853694, 122854369.
  Retinol => Retinyl ester. Acyl-CoA + Retinol <=> CoA + Retinyl ester (R02366, EC 2.3.1.76). Catalysed by diacylglycerol O-acyltransferase 1: mdy.
  Retinol <=> Retinyl palmitate. Palmitoyl-CoA + Retinol <=> CoA + Retinyl palmitate (R02367, EC 2.3.1.76). Catalysed by diacylglycerol O-acyltransferase 1: mdy.
  Retinol <=> Retinal. Retinol + NADP+ <=> Retinal + NADPH + H+ (R08379, EC 1.1.1.300). Catalysed by retinol dehydrogenase 12: 122848156, 122852710.
